# Glycosaminoglycan degradation - Sorex araneus (European shrew)
KEGG pathway sara00531
Organism: Sorex araneus (European shrew) (Eukaryotes > Animals > Mammals > Eulipotyphla)
Projected from a reference pathway through KEGG orthologs, so not all of it need apply to this organism.
Class: Metabolism > Glycan biosynthesis and metabolism

[Heparan sulfate degradation (module M00078, complete in this genome)]
1. Heparan sulfate <=> (GlcA)2 (GlcN)1 (GlcNAc)1 (LIdoA)1 (S)4. Heparan sulfate + H2O <=> Heparan sulfate + G13034 (R07811, EC 3.2.1.-). Catalysed by heparanase 2: HPSE2 (101547352).
2. (GlcA)2 (GlcN)1 (GlcNAc)1 (LIdoA)1 (S)4 => (GlcA)2 (GlcN)1 (GlcNAc)1 (LIdoA)1 (S)3. G13034 + H2O <=> G13035 + Sulfate (R07812, EC 3.1.6.13). Catalysed by iduronate 2-sulfatase: IDS (101538521).
3. (GlcA)2 (GlcN)1 (GlcNAc)1 (LIdoA)1 (S)3 => (GlcA)2 (GlcN)1 (GlcNAc)1 (S)3. G13035 + H2O <=> G13036 + L-Iduronic acid (R07813, EC 3.2.1.76). Catalysed by L-iduronidase: IDUA (101548072).
4. (GlcA)2 (GlcN)1 (GlcNAc)1 (S)3 => (GlcA)2 (GlcN)1 (GlcNAc)1 (S)2. G13036 + H2O <=> G13037 + Sulfate (R07814, EC 3.10.1.1). Catalysed by N-sulfoglucosamine sulfohydrolase: SGSH (101545545).
5. (GlcA)2 (GlcN)1 (GlcNAc)1 (S)2 => (GlcA)2 (GlcNAc)2 (S)2. Acetyl-CoA + G13037 <=> CoA + G13038 (R07815, EC 2.3.1.78). Catalysed by heparan-alpha-glucosaminide N-acetyltransferase: HGSNAT (101539323).
6. (GlcA)2 (GlcNAc)2 (S)2 => (GlcA)2 (GlcNAc)1 (S)2. G13038 + H2O <=> G13039 + N-Acetyl-D-glucosamine (R07816, EC 3.2.1.50). Catalysed by alpha-N-acetylglucosaminidase: NAGLU (101558695).
7. (GlcA)2 (GlcNAc)1 (S)2 => (GlcA)2 (GlcNAc)1 (S)1. Reaction R07817. No gene is listed for this step.
8. (GlcA)2 (GlcNAc)1 (S)1 => (GlcA)1 (GlcNAc)1 (S)1. G13040 + H2O <=> G09660 + D-Glucuronate (R07818, EC 3.2.1.31). Catalysed by beta-glucuronidase: GUSB (101549574).
9. (GlcA)1 (GlcNAc)1 (S)1 => (GlcA)1 (GlcNAc)1. G09660 + H2O <=> G02632 + Sulfate (R07819, EC 3.1.6.14). Catalysed by N-acetylglucosamine-6-sulfatase: GNS (101543000).

[Keratan sulfate degradation (module M00079, complete in this genome)]
1. Keratan sulfate => (Gal)2 (GlcNAc)2 (S)3. Reaction R07805. No gene is listed for this step.
2. (Gal)2 (GlcNAc)2 (S)3 => (Gal)2 (GlcNAc)2 (S)2. G01945 + H2O <=> G01977 + Sulfate (R07806, EC 3.1.6.4). Catalysed by N-acetylgalactosamine-6-sulfatase: GALNS (101538760).
3. (Gal)2 (GlcNAc)2 (S)2 => (Gal)1 (GlcNAc)2 (S)2. G01977 + H2O <=> G13073 + D-Galactose (R07807, EC 3.2.1.23). Catalysed by beta-galactosidase: GLB1 (101539571).
4. (Gal)1 (GlcNAc)2 (S)2 => (Gal)1 (GlcNAc)2 (S)1. G13073 + H2O <=> G13074 + Sulfate (R07808, EC 3.1.6.14). Catalysed by N-acetylglucosamine-6-sulfatase: GNS.
5. (Gal)1 (GlcNAc)2 (S)1 => (Gal)1 (GlcNAc)1 (S)1. G13074 + H2O <=> G01391 + N-Acetyl-D-glucosamine (R07809, EC 3.2.1.52). Catalysed by hexosaminidase: 101540036, 101540296, 101540553, 101540815, HEXA (101540827).
  Alternative to steps 4-5: (Gal)1 (GlcNAc)2 (S)2 => (Gal)1 (GlcNAc)1 (S)1. G13073 + H2O <=> G01391 + N-Acetyl-D-glucosamine 6-sulfate (R07810, EC 3.2.1.52). Catalysed by hexosaminidase: 101540036, 101540296, 101540553, 101540815, HEXA.

[Dermatan sulfate degradation (module M00076, complete in this genome)]
1. Dermatan sulfate => (GalNAc)2 (GlcA)1 (LIdoA)1 (S)3. Reaction R07820. No gene is listed for this step.
2. (GalNAc)2 (GlcA)1 (LIdoA)1 (S)3 => (GalNAc)2 (GlcA)1 (LIdoA)1 (S)2. G13041 + H2O <=> G13042 + Sulfate (R07821, EC 3.1.6.13). Catalysed by iduronate 2-sulfatase: IDS.
3. (GalNAc)2 (GlcA)1 (LIdoA)1 (S)2 => (GalNAc)2 (GlcA)1 (S)2. G13042 + H2O <=> G12336 + L-Iduronic acid (R07822, EC 3.2.1.76). Catalysed by L-iduronidase: IDUA.
4. (GalNAc)2 (GlcA)1 (S)2 => (GalNAc)2 (GlcA)1 (S)1. G12336 + H2O <=> G13043 + Sulfate (R07823, EC 3.1.6.12). Catalysed by arylsulfatase B: ARSB (101544267).
5. (GalNAc)2 (GlcA)1 (S)1 => DWA-2. G13043 + H2O <=> DWA-2 + N-Acetylgalactosamine (R07824, EC 3.2.1.35). Catalysed by hyaluronoglucosaminidase: HYAL2 (101555140), HYAL3 (101555923).

[Further reactions]
  (GalNAc)2 (GlcA)1 (S)2 => DWA-2. G12336 + H2O <=> DWA-2 + N-Acetylgalactosamine 4-sulfate (R07825, EC 3.2.1.35). Catalysed by hyaluronoglucosaminidase: HYAL2, HYAL3.
  Hyaluronic acid => (GlcA)2 (GlcNAc)2. Hyaluronic acid + H2O <=> Hyaluronic acid + G00526 (R10905, EC 3.2.1.35). Catalysed by hyaluronoglucosaminidase: HYAL2, HYAL3.
  (GlcA)2 (GlcNAc)2 => (GlcA)1 (GlcNAc)2. G00526 + H2O <=> G00711 + D-Glucuronate (R10830, EC 3.2.1.31). Catalysed by beta-glucuronidase: GUSB.

[Modules complete in this genome]
  Dermatan sulfate degradation (M00076)
  Chondroitin sulfate degradation (M00077)
  Heparan sulfate degradation (M00078)
  Keratan sulfate degradation (M00079)
